S-adenosyl-L-methionine biosynthesis in Homarus americanus

Class: Amino-acid biosynthesis. Proteins placed by automatic annotation (unreviewed entries).

Sub-pathway: S-adenosyl-L-methionine from L-methionine
Step 1 of 1: methionine adenosyltransferase (EC 2.5.1.6). Genes: Sam-S-L (Hamer_G018339, A0A8J5MXU3)
  L-methionine + ATP + H2O = S-adenosyl-L-methionine + phosphate + diphosphate [RHEA:21080]

Not placed at a step:
Other members. Genes: A1YL91
